Organism: Pseudoteredinibacter isoporae. Proteins placed by automatic annotation (unreviewed entries).

Sub-pathway: L-threonine from L-aspartate
Step 1 of 5: aspartate kinase (EC 2.7.2.4). Genes: HNR48_003833 (A0A7X0MYW7)
  L-aspartate + ATP = 4-phospho-L-aspartate + ADP [RHEA:23776]
Step 2 of 5: aspartate-semialdehyde dehydrogenase (EC 1.2.1.11). Genes: asd (HNR48_003665, A0A7X0JW71)
  L-aspartate 4-semialdehyde + phosphate + NADP(+) = 4-phospho-L-aspartate + NADPH + H(+) [RHEA:24284]
Step 3 of 5: homoserine dehydrogenase (EC 1.1.1.3). Genes: HNR48_002331 (A0A7X0MVT6)
  L-homoserine + NAD(+) = L-aspartate 4-semialdehyde + NADH + H(+) [RHEA:15757]
Step 5 of 5: threonine synthase (EC 4.2.3.1). Genes: HNR48_002330 (A0A7X0MWD0)
  O-phospho-L-homoserine + H2O = L-threonine + phosphate [RHEA:10840]

Pathway: L-threonine biosynthesis (amino-acid biosynthesis) in Pseudoteredinibacter isoporae.
